Cell cycle organisation > mitosis and meiosis > meiotic recombination > DNA strand exchange > RPA presynaptic filament assembly factor complex > component RPA3
Actinidia chinensis, MapMan bin assignment (PLAZA 5.0)

Identifier: 13.3.5.4.4.3
Parent bin: Cell cycle organisation > mitosis and meiosis > meiotic recombination > DNA strand exchange > RPA presynaptic filament assembly factor complex

Genes assigned to this bin (1):
- Actinidia31268
